Organism: Brassica oleracea
Source: MapMan bin assignment (PLAZA 5.0)

Scaffold component (1):
BolC3t20785H

Component OHP1 (2):
BolC3t12643H, BolC5t34518H

Component OHP2 (2):
BolC8t47881H BolC6t36346H

MapMan bin: Photosynthesis > photophosphorylation > photosystem II > assembly > HCF244-OHP assembly factor complex
Identifier: 1.1.1.3.7
Parent bin: Photosynthesis > photophosphorylation > photosystem II > assembly
Child terms with annotated genes: Photosynthesis > photophosphorylation > photosystem II > assembly > HCF244-OHP assembly factor complex > scaffold component HCF244 (1); Photosynthesis > photophosphorylation > photosystem II > assembly > HCF244-OHP assembly factor complex > component OHP1 (2); Photosynthesis > photophosphorylation > photosystem II > assembly > HCF244-OHP assembly factor complex > component OHP2 (2)
